One subsystem of EMBL GEMs Rhodopirellula maiorica SM1, a genome-scale metabolic model of Rhodopirellula maiorica SM1: 105 reactions and 102 genes.
The model file names no subsystems; reactions are grouped by the subsystem or pathway that their identifiers have in BiGG, VMH, KEGG or MetaCyc, so a group may be only a fragment of its pathway.

1. Acyl-carrier protein synthase, EC 2.7.8.7
   Apoprotein + CoA → Acyl carrier protein + H+ + Adenosine 3',5'-bisphosphate  (cytosol)
   Genes: WP_008689740.1

2. 4-amino-4-deoxychorismate synthase, EC 2.6.1.85
   Chorismate + L-Glutamine → 4-amino-4-deoxychorismate + L-Glutamate  (cytosol)
   Genes: WP_008693916.1 and WP_008699811.1

3. 4-aminobenzoate synthase, EC 4.1.3.38
   4-amino-4-deoxychorismate → 4-Aminobenzoate + H+ + Pyruvate  (cytosol)
   Genes: WP_008708630.1

4. Dihydropteroate synthase, EC 2.5.1.15
   4-Aminobenzoate + 6-hydroxymethyl-dihydropterin pyrophosphate → Dihydropteroate + Diphosphate  (cytosol)
   Genes: WP_040768129.1

5. Dihydrofolate synthase, EC 6.3.2.17
   ATP + Dihydropteroate + L-Glutamate → ADP + 7,8-Dihydrofolate + H+ + Phosphate  (cytosol)
   Genes: WP_081614342.1

6. Dihydrofolate reductase, EC 1.5.1.3
   7,8-Dihydrofolate + H+ + NADPH ⇌ NADP+ + 5,6,7,8-Tetrahydrofolate  (cytosol)
   Genes: WP_063870220.1

7. 1-deoxy-D-xylulose 5-phosphate synthase, EC 2.2.1.7
   Glyceraldehyde 3-phosphate + H+ + Pyruvate → CO2 + 1-deoxy-D-xylulose 5-phosphate  (cytosol)
   Genes: WP_081614421.1

8. 1-deoxy-D-xylulose reductoisomerase, EC 1.1.1.267
   1-deoxy-D-xylulose 5-phosphate + H+ + NADPH → 2-C-methyl-D-erythritol 4-phosphate + NADP+  (cytosol)
   Genes: WP_008694050.1

9. 2-C-methyl-D-erythritol 4-phosphate cytidylyltransferase, EC 2.7.7.60
   2-C-methyl-D-erythritol 4-phosphate + CTP + H+ → 4-(cytidine 5'-diphospho)-2-C-methyl-D-erythritol + Diphosphate  (cytosol)
   Genes: WP_008706864.1

10. 4-(cytidine 5'-diphospho)-2-C-methyl-D-erythritol kinase, EC 2.7.1.148
   4-(cytidine 5'-diphospho)-2-C-methyl-D-erythritol + ATP → 2-phospho-4-(cytidine 5'-diphospho)-2-C-methyl-D-erythritol + ADP + H+  (cytosol)
   Genes: WP_008707428.1

11. 2-C-methyl-D-erythritol 2,4-cyclodiphosphate synthase, EC 4.6.1.12
   2-phospho-4-(cytidine 5'-diphospho)-2-C-methyl-D-erythritol → 2-C-methyl-D-erythritol 2,4-cyclodiphosphate + CMP  (cytosol)
   Genes: WP_008694834.1

12. 2C-methyl-D-erythritol 2,4 cyclodiphosphate dehydratase
   2-C-methyl-D-erythritol 2,4-cyclodiphosphate + NADH → 1-hydroxy-2-methyl-2-(E)-butenyl 4-diphosphate + H2O + NAD+  (cytosol)
   Genes: WP_008704546.1

13. 1-hydroxy-2-methyl-2-(E)-butenyl 4-diphosphate reductase (dmpp), EC 1.17.1.2
   H+ + 1-hydroxy-2-methyl-2-(E)-butenyl 4-diphosphate + NADH → Dimethylallyl diphosphate + H2O + NAD+  (cytosol)
   Genes: WP_008700581.1 or WP_052031738.1 or WP_081614349.1

14. Dimethylallyltranstransferase, EC 2.5.1.1
   Dimethylallyl diphosphate + Isopentenyl diphosphate → Geranyl diphosphate + Diphosphate  (cytosol)
   Genes: WP_008704682.1 or WP_008707844.1 or WP_081614419.1

15. Geranyltranstransferase, EC 2.5.1.10
   Geranyl diphosphate + Isopentenyl diphosphate → Farnesyl diphosphate + Diphosphate  (cytosol)
   Genes: WP_008704682.1 or WP_008707844.1 or WP_040768570.1 or WP_081614419.1

16. Octaprenyl pyrophosphate synthase, EC 2.5.1.90
   Farnesyl diphosphate + 5 Isopentenyl diphosphate → All-trans-Octaprenyl diphosphate + 5 Diphosphate  (cytosol)
   Genes: WP_008707844.1

17. 1,4-dihydroxy-2-naphthoate octaprenyltransferase, EC 2.5.1.74
   1,4-Dihydroxy-2-naphthoate + H+ + All-trans-Octaprenyl diphosphate → 2-Demethylmenaquinol 8 + CO2 + Diphosphate  (cytosol)
   Genes: WP_052031824.1 and WP_085980631.1

18. S-adenosylmethione:2-demthylmenaquinole methyltransferase (menaquinone 8), EC 2.1.1.163
   2-Demethylmenaquinol 8 + S-Adenosyl-L-methionine → S-Adenosyl-L-homocysteine + H+ + Menaquinol 8  (cytosol)
   Genes: WP_008703078.1 or WP_008703591.1 or WP_008704170.1 or WP_081614151.1

19. Hydroxybenzoate octaprenyltransferase, EC 2.5.1.39
   4-Hydroxybenzoate + All-trans-Octaprenyl diphosphate → 3-Octaprenyl-4-hydroxybenzoate + Diphosphate  (cytosol)

20. Octaprenyl-hydroxybenzoate decarboxylase, EC 4.1.1.98
   3-Octaprenyl-4-hydroxybenzoate + H+ → 2-Octaprenylphenol + CO2  (cytosol)
   Genes: WP_008692356.1 or WP_052031824.1

21. 2-Octaprenylphenol hydroxylase
   2-Octaprenylphenol + 0.5 O2 → 2-Octaprenyl-6-hydroxyphenol  (cytosol)
   Genes: WP_040770981.1

22. Undecaprenyl diphosphate synthase, EC 2.5.1, 2.5.1.31, 2.5.1.
   Farnesyl diphosphate + 8 Isopentenyl diphosphate → 8 Diphosphate + Undecaprenyl diphosphate  (cytosol)
   Genes: WP_008704155.1

23. 1-hydroxy-2-methyl-2-(E)-butenyl 4-diphosphate reductase (ipdp), EC 1.17.1.2
   H+ + 1-hydroxy-2-methyl-2-(E)-butenyl 4-diphosphate + NADH → H2O + Isopentenyl diphosphate + NAD+  (cytosol)
   Genes: WP_008700581.1 or WP_052031738.1 or WP_081614349.1

24. Pyridoxine 5'-phosphate synthase
   1-deoxy-D-xylulose 5-phosphate + NAD+ + O-Phospho-4-hydroxy-L-threonine → CO2 + H+ + 2 H2O + NADH + Pyridoxine 5'-phosphate + Phosphate  (cytosol)
   Genes: WP_008701890.1 and WP_008704571.1

25. Pyridoxine 5'-phosphate oxidase, EC 1.4.3.5
   O2 + Pyridoxine 5'-phosphate → Hydrogen peroxide + Pyridoxal 5'-phosphate  (cytosol)
   Genes: WP_008702623.1

26. D-alanine transaminase
   D-Alanine + Pyridoxal 5'-phosphate → Pyridoxamine 5'-phosphate + Pyruvate  (cytosol)
   Genes: WP_040769036.1

27. Hypothetical enyme, EC 3.1.3.74
   H2O + Pyridoxamine 5'-phosphate → Phosphate + Pyridoxamine  (cytosol)

28. Pyridoxamine 5'-phosphate oxidase, EC 1.4.3.5
   H2O + O2 + Pyridoxamine 5'-phosphate → Hydrogen peroxide + Ammonium + Pyridoxal 5'-phosphate  (cytosol)
   Genes: WP_008702623.1

29. Alanine transaminase
   L-Alanine + Pyridoxal 5'-phosphate → Pyridoxamine 5'-phosphate + Pyruvate  (cytosol)
   Genes: WP_040769036.1

30. Thiazole phosphate synthesis
   ATP + L-Cysteine + 1-deoxy-D-xylulose 5-phosphate + L-Tyrosine → 4-Methyl-5-(2-phosphoethyl)-thiazole + L-Alanine + AMP + CO2 + H+ + H2O + Diphosphate + 4-Hydroxy-benzyl alcohol  (cytosol)
   Genes: WP_008692148.1 or WP_008699146.1

31. Thiamine-phosphate diphosphorylase, EC 2.5.1.3
   2-Methyl-4-amino-5-hydroxymethylpyrimidine diphosphate + 4-Methyl-5-(2-phosphoethyl)-thiazole + H+ → Diphosphate + Thiamin monophosphate  (cytosol)
   Genes: WP_008692199.1 or WP_008702133.1

32. Thiamine-phosphate kinase, EC 2.7.4.16
   ATP + Thiamin monophosphate → ADP + Thiamine diphosphate  (cytosol)
   Genes: WP_008699146.1

33. Acidphosphatase, EC 3.1.3.2
   2 H2O + Thiamine diphosphate → H+ + 2 Phosphate + Thiamin  (cytosol)

34. Thiazole phosphate synthesis
   ATP + Dehydroglycine + 1-deoxy-D-xylulose 5-phosphate + H+ + IscS with bound sulfur + NADPH → 4-Methyl-5-(2-phosphoethyl)-thiazole + AMP + CO2 + 2 H2O + IscS sulfur acceptor protein + NADP+ + Diphosphate  (cytosol)

35. ISC Cysteine desulfuration
   L-Cysteine + IscS sulfur acceptor protein → L-Alanine + IscS with bound sulfur  (cytosol)
   Genes: WP_008696669.1 or WP_008698995.1

36. MoaD sulfuration (nadh, assumed)
   IscS with bound sulfur + MoaD Protein with bound AMP + NADH → AMP + IscS sulfur acceptor protein + MoaD Protein with thiocarboxylate + NAD+  (cytosol)

37. Molybdopterin synthase
   Cyclic pyranopterin monophosphate + Cu2+ + 2 MoaD Protein with thiocarboxylate → 5 H+ + 2 MoaD Protein with carboxylate + Molybdopterin  (cytosol)

38. Molybdopterin synthase sulfurylase
   ATP + H+ + MoaD Protein with carboxylate → MoaD Protein with bound AMP + Diphosphate  (cytosol)

39. Molybdopterin adenylyltransferase, EC 2.7.7.75
   ATP + H+ + Molybdopterin → Adenylated molybdopterin + Diphosphate  (cytosol)
   Genes: WP_040770258.1

40. Bis-molybdenum cofactor synthase
   Molybdenum cofactor + Adenylated molybdopterin → AMP + Bis-molybdenum cofactor + Cu2+  (cytosol)
   Genes: WP_008690490.1

41. Bis-molybdopterin guanine dinucleotide synthase (single GDP)
   Bis-molybdenum cofactor + GTP + H+ → Bis-molybdopterin mono-guanine dinucleotide + Diphosphate  (cytosol)
   Genes: WP_081613971.1

42. Bis-molybdopterin guanine dinucleotide synthase
   Bis-molybdopterin mono-guanine dinucleotide + GTP + H+ → Bis-molybdopterin guanine dinucleotide + Diphosphate  (cytosol)
   Genes: WP_081613971.1

43. Molybdenum cofactor synthase
   2 H+ + Molybdate + Adenylated molybdopterin → AMP + Cu2+ + H2O + Molybdenum cofactor  (cytosol)
   Genes: WP_008690490.1

44. Gamma-glutamylcysteine synthetase, EC 6.3.2.2
   ATP + L-Cysteine + L-Glutamate → ADP + Gamma-L-Glutamyl-L-cysteine + H+ + Phosphate  (cytosol)

45. Glutathione synthetase, EC 6.3.2.3
   ATP + Gamma-L-Glutamyl-L-cysteine + Glycine → ADP + Reduced glutathione + H+ + Phosphate  (cytosol)
   Genes: WP_008698833.1

46. Glutathione oxidoreductase, EC 1.8.1.7
   Oxidized glutathione + H+ + NADPH ⇌ 2 Reduced glutathione + NADP+  (cytosol)
   Genes: WP_008700808.1

47. Glutamyl-tRNA synthetase, EC 6.1.1.24
   ATP + L-Glutamate + TRNA (Glu) → AMP + L-Glutamyl-tRNA(Glu) + Diphosphate  (cytosol)
   Genes: WP_008696426.1 or WP_008699798.1

48. Glutamyl-tRNA reductase, EC 1.2.1.70
   L-Glutamyl-tRNA(Glu) + H+ + NADPH → L-Glutamate 1-semialdehyde + NADP+ + TRNA (Glu)  (cytosol)

49. Glutamate-1-semialdehyde aminotransferase, EC 5.4.3.8
   L-Glutamate 1-semialdehyde ⇌ 5-Amino-4-oxopentanoate  (cytosol)
   Genes: WP_040768052.1

50. Porphobilinogen synthase, EC 4.2.1.24
   2 5-Amino-4-oxopentanoate → H+ + 2 H2O + Porphobilinogen  (cytosol)
   Genes: WP_008701387.1

51. Hydroxymethylbilane synthase, EC 4.3.1.8
   H2O + 4 Porphobilinogen → Hydroxymethylbilane + 4 Ammonium  (cytosol)
   Genes: WP_040763461.1

52. Uroporphyrinogen-III synthase, EC 4.2.1.75
   Hydroxymethylbilane → H2O + Uroporphyrinogen III  (cytosol)
   Genes: WP_008690497.1

53. Uroporphyrinogen decarboxylase (uroporphyrinogen III), EC 4.1.1.37
   4 H+ + Uroporphyrinogen III → 4 CO2 + Coproporphyrinogen III  (cytosol)
   Genes: WP_008695065.1

54. Coproporphyrinogen oxidase (O2 required), EC 1.3.3.3
   Coproporphyrinogen III + 2 H+ + O2 → 2 CO2 + 2 H2O + Protoporphyrinogen IX  (cytosol)
   Genes: WP_008699441.1

55. Protoporphyrinogen oxidase (aerobic), EC 1.3.3.4
   1.5 O2 + Protoporphyrinogen IX → 3 H2O + Protoporphyrin  (cytosol)
   Genes: WP_008700192.1 or WP_008700265.1 or WP_085980598.1

56. Ferrochelatase, EC 4.99.1.1
   Fe2+ + Protoporphyrin → 2 H+ + Protoheme  (cytosol)
   Genes: WP_008704567.1

57. O-Phospho-4-hydroxy-L-threonine:2-oxoglutarate aminotransferase, EC 2.6.1.52
   L-Glutamate + 2-Oxo-3-hydroxy-4-phosphobutanoate ⇌ 2-Oxoglutarate + O-Phospho-4-hydroxy-L-threonine  (cytosol)
   Genes: WP_008702896.1

58. S-adenosylmethione:2-demethylmenaquinone methyltransferase
   2-Demethylmenaquinone 8 + S-Adenosyl-L-methionine → S-Adenosyl-L-homocysteine + H+ + Menaquinone 8  (cytosol)
   Genes: WP_081614151.1

59. L-aspartate oxidase
   L-Aspartate + Menaquinone 8 → H+ + Iminoaspartate + Menaquinol 8  (cytosol)
   Genes: WP_040765562.1

60. Quinolinate synthase, EC 2.5.1.72
   Dihydroxyacetone phosphate + Iminoaspartate → 2 H2O + Phosphate + Quinolinate  (cytosol)

61. Nicotinate-nucleotide diphosphorylase (carboxylating), EC 2.4.2.19
   2 H+ + 5-Phospho-alpha-D-ribose 1-diphosphate + Quinolinate → CO2 + Nicotinate D-ribonucleotide + Diphosphate  (cytosol)

62. 4-amino-2-methyl-5-phosphomethylpyrimidine synthetase
   5-amino-1-(5-phospho-D-ribosyl)imidazole + H2O → 4-Amino-2-methyl-5-phosphomethylpyrimidine + 2 Formate + 4 H+  (cytosol)
   Genes: WP_081614192.1

63. Phosphomethylpyrimidine kinase, EC 2.7.4.7
   4-Amino-2-methyl-5-phosphomethylpyrimidine + ATP → 2-Methyl-4-amino-5-hydroxymethylpyrimidine diphosphate + ADP  (cytosol)
   Genes: WP_008702133.1

64. 4-amino-2-methyl-5-phosphomethylpyrimidine synthetase
   5-amino-1-(5-phospho-D-ribosyl)imidazole + H2O + NAD+ → 4-Amino-2-methyl-5-phosphomethylpyrimidine + 2 Formate + 3 H+ + NADH  (cytosol)
   Genes: WP_081614192.1

65. Aspartate 1-decarboxylase, EC 4.1.1.15
   L-Aspartate + H+ → Beta-Alanine + CO2  (cytosol)
   Genes: WP_008694936.1 or WP_008704328.1

66. Pantothenate synthase, EC 6.3.2.1
   Beta-Alanine + ATP + (R)-Pantoate → AMP + H+ + (R)-Pantothenate + Diphosphate  (cytosol)
   Genes: WP_008690870.1

67. Pantothenate kinase, EC 2.7.1.33
   ATP + (R)-Pantothenate → D-4'-Phosphopantothenate + ADP + H+  (cytosol)
   Genes: WP_081614279.1

68. Phosphopantothenate-cysteine ligase, EC 6.3.2.5
   D-4'-Phosphopantothenate + CTP + L-Cysteine → N-((R)-4-Phosphopantothenoyl)-L-cysteine + CMP + H+ + Diphosphate  (cytosol)
   Genes: WP_008697937.1 or WP_081613995.1

69. Phosphopantothenoylcysteine decarboxylase, EC 4.1.1.36
   N-((R)-4-Phosphopantothenoyl)-L-cysteine + H+ → CO2 + Pantetheine 4'-phosphate  (cytosol)
   Genes: WP_008697937.1 or WP_081613995.1

70. Pantetheine-phosphate adenylyltransferase, EC 2.7.7.3
   ATP + H+ + Pantetheine 4'-phosphate → Dephospho-CoA + Diphosphate  (cytosol)
   Genes: WP_008709438.1

71. Dephospho-CoA kinase, EC 2.7.1.24
   ATP + Dephospho-CoA → ADP + CoA + H+  (cytosol)
   Genes: WP_008695205.1 or WP_052031858.1

72. L-aspartate oxidase
   L-Aspartate + Ubiquinone-8 → H+ + Iminoaspartate + Ubiquinol-8  (cytosol)
   Genes: WP_040765562.1

73. L-aspartate oxidase, EC 1.5.99
   L-Aspartate + Fumarate → H+ + Iminoaspartate + Succinate  (cytosol)
   Genes: WP_040765562.1

74. L-aspartate oxidase, EC 1.4.3.16
   L-Aspartate + O2 → H+ + Hydrogen peroxide + Iminoaspartate  (cytosol)
   Genes: WP_040765562.1

75. Biotin synthase, EC 2.8.1.6
   Dethiobiotin + 2 Sulfur ⇌ Biotin + Hydrogen sulfide  (cytosol)

76. Cyclic pyranopterin monophosphate synthase, EC 4.1.99.18
   GTP + H2O → Cyclic pyranopterin monophosphate + Diphosphate  (cytosol)
   Genes: WP_008706242.1 and WP_040770737.1

77. 3,4-Dihydroxy-2-butanone-4-phosphate synthase, EC 4.1.99.12
   D-Ribulose 5-phosphate → 3,4-dihydroxy-2-butanone 4-phosphate + Formate + H+  (cytosol)
   Genes: WP_008699537.1

78. Riboflavin synthase, EC 2.5.1.78
   4-(1-D-Ribitylamino)-5-aminouracil + 3,4-dihydroxy-2-butanone 4-phosphate → 6,7-Dimethyl-8-(1-D-ribityl)lumazine + 2 H2O + Phosphate  (cytosol)
   Genes: WP_081614282.1 or (WP_008695489.1 and WP_081614282.1)

79. Riboflavin synthase, EC 2.5.1.9
   2 6,7-Dimethyl-8-(1-D-ribityl)lumazine → 4-(1-D-Ribitylamino)-5-aminouracil + Riboflavin  (cytosol)
   Genes: WP_081614282.1 or (WP_008695489.1 and WP_081614282.1)

80. Riboflavin kinase, EC 2.7.1.26
   ATP + Riboflavin → ADP + FMN + H+  (cytosol)
   Genes: WP_008696734.1 or WP_008703441.1

81. FMN adenylyltransferase, EC 2.7.7.2
   ATP + FMN + H+ → FAD + Diphosphate  (cytosol)
   Genes: WP_008696734.1

82. FMN reductase, EC 1.5.1.42
   FMN + H+ + NADH → Reduced FMN + NAD+  (cytosol)
   Genes: WP_008692657.1

83. Erythrose 4-phosphate dehydrogenase, EC 1.2.1.72
   D-Erythrose 4-phosphate + H2O + NAD+ ⇌ 4-Phospho-D-erythronate + 2 H+ + NADH  (cytosol)
   Genes: WP_008706873.1

84. Erythronate 4-phosphate (4per) dehydrogenase, EC 1.1.1.290
   4-Phospho-D-erythronate + NAD+ ⇌ H+ + NADH + 2-Oxo-3-hydroxy-4-phosphobutanoate  (cytosol)
   Genes: WP_008703118.1

85. GTP cyclohydrolase I, EC 3.5.4.16
   GTP + H2O → 2-Amino-4-hydroxy-6-(erythro-1,2,3-trihydroxypropyl)dihydropteridine triphosphate + Formate + H+  (cytosol)
   Genes: WP_008700735.1 or WP_040765456.1

86. Dihydroneopterin triphosphate pyrophosphatase, EC 3.6.1.67
   2-Amino-4-hydroxy-6-(erythro-1,2,3-trihydroxypropyl)dihydropteridine triphosphate + H2O → Dihydroneopterin monophosphate + H+ + Diphosphate  (cytosol)
   Genes: WP_008700453.1 or WP_008701405.1 or WP_008702090.1 or WP_040769477.1 or WP_081614211.1

87. Dihydroneopterin monophosphate dephosphorylase, EC 3.6.1.-
   Dihydroneopterin monophosphate + H2O → Dihydroneopterin + Phosphate  (cytosol)
   Genes: WP_008702090.1 or WP_008702602.1 or WP_040769477.1 or WP_040771468.1 or WP_081614211.1

88. Dihydroneopterin aldolase reversible, EC 4.1.2.25
   Dihydroneopterin ⇌ 6-hydroxymethyl dihydropterin + Glycolaldehyde  (cytosol)

89. 6-hydroxymethyl-dihydropterin pyrophosphokinase, EC 2.7.6.3
   6-hydroxymethyl dihydropterin + ATP → 6-hydroxymethyl-dihydropterin pyrophosphate + AMP + H+  (cytosol)
   Genes: WP_008704910.1

90. GTP cyclohydrolase II (25drapp), EC 3.5.4.25
   GTP + 3 H2O → 2,5-Diamino-6-(ribosylamino)-4-(3H)-pyrimidinone 5'-phosphate + Formate + 2 H+ + Diphosphate  (cytosol)
   Genes: WP_008699537.1

91. Diaminohydroxyphosphoribosylaminopryrimidine deaminase (25drapp), EC 3.5.4.26
   2,5-Diamino-6-(ribosylamino)-4-(3H)-pyrimidinone 5'-phosphate + H+ + H2O → 5-Amino-6-(5'-phosphoribosylamino)uracil + Ammonium  (cytosol)
   Genes: WP_008693889.1

92. 5-amino-6-(5-phosphoribosylamino)uracil reductase, EC 1.1.1.193
   5-Amino-6-(5'-phosphoribosylamino)uracil + H+ + NADPH → 5-Amino-6-(5'-phosphoribitylamino)uracil + NADP+  (cytosol)
   Genes: WP_008693889.1

93. Pyrimidine phosphatase, EC 3.1.3.-
   5-Amino-6-(5'-phosphoribitylamino)uracil + H2O → 4-(1-D-Ribitylamino)-5-aminouracil + Phosphate  (cytosol)

94. Hydroxyethylthiazole kinase, EC 2.7.1.50
   4-Methyl-5-(2-hydroxyethyl)-thiazole + ATP → 4-Methyl-5-(2-phosphoethyl)-thiazole + ADP + H+  (cytosol)

95. Hydroxymethylpyrimidine kinase (ATP), EC 2.7.1.49
   4-Amino-5-hydroxymethyl-2-methylpyrimidine + ATP → 4-Amino-2-methyl-5-phosphomethylpyrimidine + ADP + H+  (cytosol)
   Genes: WP_008702133.1

96. 3-methyl-2-oxobutanoate hydroxymethyltransferase, EC 2.1.2.11
   3-Methyl-2-oxobutanoate + H2O + 5,10-Methylenetetrahydrofolate → 2-Dehydropantoate + 5,6,7,8-Tetrahydrofolate  (cytosol)
   Genes: WP_008707900.1

97. 2-dehydropantoate 2-reductase, EC 1.1.1.169
   2-Dehydropantoate + H+ + NADPH → NADP+ + (R)-Pantoate  (cytosol)
   Genes: WP_008698892.1 or WP_008699447.1 or WP_008702722.1

98. NAD diphosphatase, EC 3.6.1.9
   H2O + NAD+ → AMP + 2 H+ + NMN  (cytosol)
   Genes: WP_008693891.1 or WP_008696589.1

99. NAD kinase, EC 2.7.1.23
   ATP + NAD+ → ADP + H+ + NADP+  (cytosol)
   Genes: WP_008707756.1

100. NAD synthase (nh3), EC 6.3.1.5
   ATP + Deamino-NAD+ + Ammonium → AMP + H+ + NAD+ + Diphosphate  (cytosol)
   Genes: WP_081614290.1

101. Nicotinamidase, EC 3.5.1.19
   H2O + Nicotinamide → Nicotinate + Ammonium  (cytosol)
   Genes: WP_008694146.1 or WP_008707476.1 or WP_040769712.1

102. Pyridoxal kinase, EC 2.7.1.35
   ATP + Pyridoxal → ADP + H+ + Pyridoxal 5'-phosphate  (cytosol)

103. Ribosylnicotinamide kinase, EC 2.7.1.22
   ATP + N Ribosylnicotinamide C11H15N2O5 → ADP + H+ + NMN  (cytosol)
   Genes: WP_008696759.1

104. Tyrosine lyase, EC 4.1.99.19
   S-Adenosyl-L-methionine + NADPH + L-Tyrosine → P-Cresol + 5'-Deoxyadenosine + Dehydroglycine + H+ + L-Methionine + NADP+  (cytosol)
   Genes: WP_040769385.1

105. 5'-deoxyadenosine nuclosidase
   5'-Deoxyadenosine + H2O → 5'-deoxyribose + Adenine  (cytosol)

Subsystem: Cofactor and Prosthetic Group Biosynthesis